Organism: Selaginella moellendorffii
Source: MapMan bin assignment (PLAZA 5.0)

Genes assigned to this bin (1):
- SMO287G0022

MapMan bin: Cell cycle organisation > cell cycle control > cyclin-dependent regulation > cyclin activities > cyclin (CYCL)
Identifier: 13.1.1.1.8
Parent bin: Cell cycle organisation > cell cycle control > cyclin-dependent regulation > cyclin activities
